Lipoprotein biosynthesis (diacylglyceryl transfer) in Pontibacter akesuensis

Class: Protein modification. Proteins placed by automatic annotation (unreviewed entries).

Member: phosphatidylglycerol--prolipoprotein diacylglyceryl transferase (EC 2.5.1.145). Genes: lgt (SAMN04487941_2481, A0A1I7J4C9)
  L-cysteinyl-[prolipoprotein] + a 1,2-diacyl-sn-glycero-3-phospho-(1'-sn-glycerol) = an S-1,2-diacyl-sn-glyceryl-L-cysteinyl-[prolipoprotein] + sn-glycerol 1-phosphate + H(+) [RHEA:56712]
